Organism: Halobacillus alkaliphilus. Proteins placed by automatic annotation (unreviewed entries).

Member: phosphatidylglycerol--prolipoprotein diacylglyceryl transferase (EC 2.5.1.145). Genes: lgt (SAMN05216353_105121, A0A1I2KQI3)
  L-cysteinyl-[prolipoprotein] + a 1,2-diacyl-sn-glycero-3-phospho-(1'-sn-glycerol) = an S-1,2-diacyl-sn-glyceryl-L-cysteinyl-[prolipoprotein] + sn-glycerol 1-phosphate + H(+) [RHEA:56712]

Pathway: lipoprotein biosynthesis (diacylglyceryl transfer) (protein modification) in Halobacillus alkaliphilus.
